Fructan biosynthesis

Organism: Gossypium raimondii
Source: Plant Reactome R-GRA-1119360; GO: fructan biosynthetic process (GO:0010146)

Inferred computationally, by protein orthology, from the curated rice pathway; names of forms and residue numbers follow that pathway's proteins.

Part of: Carbohydrate metabolism

Steps:

(1) sucrose+sucrose->1-kestotriose+beta-D-glucose
Equation: 2 Suc -> 1-kestotriose + beta-D-glucose
Location: cytosol
Catalyst: Homologues of glycosyl hydrolases (LOC_OS02G01590.1), sucrose 1F-fructosyltransferase activity (EC 2.4.1.99)
Where:
  Suc = sucrose
  1-kestotriose = 1-kestose
  beta-D-glucose = D-glucopyranose
  Homologues of glycosyl hydrolases (LOC_OS02G01590.1) = any of LOC105792099, LOC105764901, LOC105800263, LOC105765117, LOC105788605

Participating genes (5): LOC105764901, LOC105765117, LOC105788605, LOC105792099, LOC105800263